# Tyrosine metabolism - Sporomusa acidovorans
KEGG pathway sacv00350
Organism: Sporomusa acidovorans (Prokaryotes > Bacteria > other Bacillota > Sporomusa)
The steps and any description are KEGG's general ones. This genome's genes are matched to them by orthology.
Only part of this genome's gene assignments is listed here.
Class: Metabolism > Amino acid metabolism

Reactions
  L-Tyrosine <=> 3-(4-Hydroxyphenyl)pyruvate. L-Tyrosine + 2-Oxoglutarate <=> 3-(4-Hydroxyphenyl)pyruvate + L-Glutamate (R00734, EC 2.6.1.1, 2.6.1.9). Catalysed by aspartate aminotransferase: SPACI_013570; histidinol-phosphate aminotransferase: hisC_4 (SPACI_033820); aspartate aminotransferase: aspC (SPACI_036230).
  3,4-Dihydroxyphenylethyleneglycol <=> 3,4-Dihydroxymandelaldehyde. 3,4-Dihydroxyphenylethyleneglycol + NAD+ <=> 3,4-Dihydroxymandelaldehyde + NADH + H+ (R04880, EC 1.1.1.1). Catalysed by acetaldehyde dehydrogenase / alcohol dehydrogenase: adhE_2 (SPACI_009550).
